Organism: Candidatus Propionivibrio aalborgensis. Proteins placed by automatic annotation (unreviewed entries).

Sub-pathway: N(2)-acetyl-L-ornithine from L-glutamate
Step 1 of 4: amino-acid N-acetyltransferase (EC 2.3.1.1). Genes: argA (PROAA_350002, A0A1A8XYQ8)
  L-glutamate + acetyl-CoA = N-acetyl-L-glutamate + CoA + H(+) [RHEA:24292]
Step 1 of 4: amino-acid N-acetyltransferase (EC 2.3.1.1); glutamate N-acetyltransferase (EC 2.3.1.35). Genes: argJ (PROAA_1950018, A0A1A8XRX0)
  L-glutamate + acetyl-CoA = N-acetyl-L-glutamate + CoA + H(+) [RHEA:24292]
  N(2)-acetyl-L-ornithine + L-glutamate = N-acetyl-L-glutamate + L-ornithine [RHEA:15349]
Step 2 of 4: acetylglutamate kinase (EC 2.7.2.8). Genes: argB (PROAA_820008, A0A1A8Y1X2)
  N-acetyl-L-glutamate + ATP = N-acetyl-L-glutamyl 5-phosphate + ADP [RHEA:14629]
Step 3 of 4: N-acetyl-gamma-glutamyl-phosphate reductase (EC 1.2.1.38). Genes: argC (PROAA_2180012, A0A1A8XQG6)
  N-acetyl-L-glutamate 5-semialdehyde + phosphate + NADP(+) = N-acetyl-L-glutamyl 5-phosphate + NADPH + H(+) [RHEA:21588]
Step 4 of 4: acetylornithine transaminase (EC 2.6.1.11). Genes: argD (PROAA_750018, A0A1A8Y3B1)
  N(2)-acetyl-L-ornithine + 2-oxoglutarate = N-acetyl-L-glutamate 5-semialdehyde + L-glutamate [RHEA:18049]

Sub-pathway: carbamoyl phosphate from bicarbonate
Step 1 of 1: carbamoyl-phosphate synthase (glutamine-hydrolyzing) (EC 6.3.5.5); carbamoyl-phosphate synthase (ammonia) (EC 6.3.4.16). Genes: carB (PROAA_3460002, A0A1A8XXU6)
  hydrogencarbonate + L-glutamine + 2 ATP + H2O = carbamoyl phosphate + L-glutamate + 2 ADP + phosphate + 2 H(+) [RHEA:18633]
  hydrogencarbonate + NH4(+) + 2 ATP = carbamoyl phosphate + 2 ADP + phosphate + 2 H(+) [RHEA:18029]

Sub-pathway: L-arginine from L-ornithine and carbamoyl phosphate
Step 1 of 3: ornithine carbamoyltransferase (EC 2.1.3.3). Genes: argF (PROAA_750017, A0A1A8Y1H5)
  carbamoyl phosphate + L-ornithine = L-citrulline + phosphate + H(+) [RHEA:19513]
Step 2 of 3: argininosuccinate synthase (EC 6.3.4.5). Genes: argG (PROAA_750016, A0A1A8Y1N2)
  L-citrulline + L-aspartate + ATP = 2-(N(omega)-L-arginino)succinate + AMP + diphosphate + H(+) [RHEA:10932]
Step 3 of 3: argininosuccinate lyase (EC 4.3.2.1). Genes: argH (PROAA_1850012, A0A1A8XQT1)
  2-(N(omega)-L-arginino)succinate = fumarate + L-arginine [RHEA:24020]

Pathway: L-arginine biosynthesis (amino-acid biosynthesis) in Candidatus Propionivibrio aalborgensis.
